Oxidative phosphorylation in Corynebacterium anserum

Class: Energy metabolism. Proteins placed by automatic annotation (unreviewed entries).

Member: cytochrome-c oxidase (EC 7.1.1.9). Genes: ctaD (GP473_02320, A0A7G7YME8)
  4 Fe(II)-[cytochrome c] + O2 + 8 H(+)(in) = 4 Fe(III)-[cytochrome c] + 2 H2O + 4 H(+)(out) [RHEA:11436]
